1,4-dihydroxy-2-naphthoate biosynthesis in Mycobacterium novum

Class: Quinol/quinone metabolism. Proteins placed by automatic annotation (unreviewed entries).

Sub-pathway: 1,4-dihydroxy-2-naphthoate from chorismate
Step 2 of 7: 2-succinyl-5-enolpyruvyl-6-hydroxy-3-cyclohexene-1-carboxylic-acid synthase (EC 2.2.1.9). Genes: menD (MNVM_12730, A0A7I7JMG4)
  isochorismate + 2-oxoglutarate + H(+) = 5-enolpyruvoyl-6-hydroxy-2-succinyl-cyclohex-3-ene-1-carboxylate + CO2 [RHEA:25593]
Step 4 of 7: o-succinylbenzoate synthase (EC 4.2.1.113). Genes: menC (MNVM_12770, A0A7I7JJX7)
  (1R,6R)-6-hydroxy-2-succinyl-cyclohexa-2,4-diene-1-carboxylate = 2-succinylbenzoate + H2O [RHEA:10196]
Step 6 of 7: 1,4-dihydroxy-2-naphthoyl-CoA synthase (EC 4.1.3.36). Genes: menB (MNVM_12810, A0A7I7JKB7)
  2-succinylbenzoyl-CoA + H(+) = 1,4-dihydroxy-2-naphthoyl-CoA + H2O [RHEA:26562]
